L-histidine biosynthesis in Bordetella avium 197N

Class: Amino-acid biosynthesis. Proteins placed by automatic annotation (unreviewed entries).

Sub-pathway: L-histidine from 5-phospho-alpha-D-ribose 1-diphosphate
Step 5 of 9: imidazole glycerol-phosphate synthase (EC 4.3.2.10); glutaminase (EC 3.5.1.2). Genes: hisH (BAV3317, Q2KTT3)
  5-[(5-phospho-1-deoxy-D-ribulos-1-ylimino)methylamino]-1-(5-phospho-beta-D-ribosyl)imidazole-4-carboxamide + L-glutamine = D-erythro-1-(imidazol-4-yl)glycerol 3-phosphate + 5-amino-1-(5-phospho-beta-D-ribosyl)imidazole-4-carboxamide + L-glutamate + H(+) [RHEA:24793]
  L-glutamine + H2O = L-glutamate + NH4(+) [RHEA:15889]
Step 7 of 9: histidinol-phosphate transaminase (EC 2.6.1.9). Genes: hisC (BAV3315, Q2KTT5), hisC (BAV2339, Q2KY98), hisC (BAV1350, Q2L2S9)
  L-histidinol phosphate + 2-oxoglutarate = 3-(imidazol-4-yl)-2-oxopropyl phosphate + L-glutamate [RHEA:23744]
Step 9 of 9: histidinol dehydrogenase (EC 1.1.1.23). Genes: hisD (BAV3314, Q2KTT6)
  L-histidinol + 2 NAD(+) + H2O = L-histidine + 2 NADH + 3 H(+) [RHEA:20641]
